Organism: Qipengyuania marisflavi. Proteins placed by automatic annotation (unreviewed entries).

Sub-pathway: glutaryl-CoA from L-lysine
Step 6 of 6: dihydrolipoyllysine-residue succinyltransferase (EC 2.3.1.61). Genes: odhB (FEV51_03235, A0A5S3P9S6)
  N(6)-[(R)-dihydrolipoyl]-L-lysyl-[protein] + succinyl-CoA = N(6)-[(R)-S(8)-succinyldihydrolipoyl]-L-lysyl-[protein] + CoA [RHEA:15213]

Pathway: L-lysine degradation via saccharopine pathway (amino-acid degradation) in Qipengyuania marisflavi.
